glutathione biosynthesis

Organism: Amborella trichopoda
Source: AmborellaCyc enzyme list, placed on PMN pathways by enzyme name (computationally predicted pathway/genome database)

Reactions in order:
1. L-glutamate + L-cysteine + ATP => γ-L-glutamyl-L-cysteine + ADP + phosphate + H+ (EC 6.3.2.2; GLUTCYSLIG-RXN)
   no enzyme is linked to this step in the database
2. glycine + γ-L-glutamyl-L-cysteine + ATP => glutathione + ADP + phosphate + H+ (EC 6.3.2.3; GLUTATHIONE-SYN-RXN)
   enzyme: glutathione synthetase, encoded by V1.0_SCAFFOLD00025.139, V1.0_SCAFFOLD00025.140

Genes (2): V1.0_SCAFFOLD00025.139, V1.0_SCAFFOLD00025.140

Identifier: GLUTATHIONESYN-PWY
Pathway class: Reductant Biosynthesis
Part of: γ-glutamyl cycle
Evidence in the reference record: experimental

Summary (from the reference record of this pathway):
General background: The tripeptide thiol glutathione (GSH; L-γ-glutamyl-L-cysteinylglycine) is ubiquitous in the vast majority of organisms. It is considered the most abundant low-molecular weight plant thiol reaching concentrations up to 2-3 mM in the cytoplasm [PMID 11489184]. In plants glutathione is linked to many processes, particularly to such involved in protection against a variety of environmental stresses [PMID 1530873]. Glutathione is an antioxidant that counteracts reactive oxygen species thus reducing oxidative stress. It is recognized as a major player in detoxifying xenobiotics [PMID 16665956] by forming less reactive or storage conjugates catalyzed by GHS S-transferases [PMID 15012285]. Glutathione has also been reported to detoxify air pollutants such as ozone and sulfur dioxide [PMID 16668420]. GHS is discussed as important storage form of reduced sulfur regulating inter-organ sulfur allocation and its biosynthesis seems to be coupled with the sulfate assimilation pathway (see sulfate reduction II (assimilatory)) [PMID 12481075]. Moreover, glutathione appears to act as signaling compound and its homeostasis is crucial for various pathways involved in cellular defense and sulfur metabolism [PMID 11997376]. Another main function of glutathione is to dispose supra-optimal concentrations of heavy metals such as cadmium that might affect enzyme functions and metabolic networks in plants. As a precursor for phytochelatin, the principal metal-binding agent in plants, glutathione is considered a vital component for the detoxification of heavy metals [PMID 16594069] [PMID 11402187]. About the pathway: The biosynthesis of glutathione is universally catalyzed in all organisms by two enzymes, glutamate-cysteine ligase [PMID 7937837] [PMID 15180996] regarded as the rate-limiting step of the pathway [PMID 1112810] and glutathione synthetase [PMID 8612643] [PMID 8914526] [PMID 15302873]. Those two steps comprise the conversion of L- glutamate, L-cysteine, glycine and 2 ATP to glutathione. The regulation of the plant enzymes is unlike those reported from other eucaryotes. For the glutamate-cysteine ligase a conformational change has been observed as means to modify enzyme activities in response to redox conditions. That differs from mammalian enzymes that regulate activity through a regulatory subunit of the enzyme [PMID 15180996].
